IMP biosynthesis via de novo pathway in Pontibacter burrus

Class: Purine metabolism. Proteins placed by automatic annotation (unreviewed entries).

Sub-pathway: IMP from 5-formamido-1-(5-phospho-D-ribosyl)imidazole-4-carboxamide
Step 1 of 1: IMP cyclohydrolase (EC 3.5.4.10); phosphoribosylaminoimidazolecarboxamide formyltransferase (EC 2.1.2.3). Genes: purH (GXP69_02755, A0A6B3LKW4)
  IMP + H2O = 5-formamido-1-(5-phospho-D-ribosyl)imidazole-4-carboxamide [RHEA:18445]
  (6R)-10-formyltetrahydrofolate + 5-amino-1-(5-phospho-beta-D-ribosyl)imidazole-4-carboxamide = 5-formamido-1-(5-phospho-D-ribosyl)imidazole-4-carboxamide + (6S)-5,6,7,8-tetrahydrofolate [RHEA:22192]

Sub-pathway: N(1)-(5-phospho-D-ribosyl)glycinamide from 5-phospho-alpha-D-ribose 1-diphosphate
Step 2 of 2: phosphoribosylamine--glycine ligase (EC 6.3.4.13). Genes: purD (GXP69_09720, A0A6B3LWY4)
  5-phospho-beta-D-ribosylamine + glycine + ATP = N(1)-(5-phospho-beta-D-ribosyl)glycinamide + ADP + phosphate + H(+) [RHEA:17453]

Sub-pathway: N(2)-formyl-N(1)-(5-phospho-D-ribosyl)glycinamide from N(1)-(5-phospho-D-ribosyl)glycinamide (10-formyl THF route)
Step 1 of 1: phosphoribosylglycinamide formyltransferase 1 (EC 2.1.2.2). Genes: purN (GXP69_02760, A0A6B3LSX3)
  N(1)-(5-phospho-beta-D-ribosyl)glycinamide + (6R)-10-formyltetrahydrofolate = N(2)-formyl-N(1)-(5-phospho-beta-D-ribosyl)glycinamide + (6S)-5,6,7,8-tetrahydrofolate + H(+) [RHEA:15053]

Sub-pathway: 5-amino-1-(5-phospho-D-ribosyl)imidazole from N(2)-formyl-N(1)-(5-phospho-D-ribosyl)glycinamide
Step 1 of 2: phosphoribosylformylglycinamidine synthase (EC 6.3.5.3). Genes: purL (GXP69_13365, A0A6B3LPE6), purS (GXP69_09650, A0A6B3LVP5)
  N(2)-formyl-N(1)-(5-phospho-beta-D-ribosyl)glycinamide + L-glutamine + ATP + H2O = 2-formamido-N(1)-(5-O-phospho-beta-D-ribosyl)acetamidine + L-glutamate + ADP + phosphate + H(+) [RHEA:17129]
Step 1 of 2: phosphoribosylformylglycinamidine synthase (EC 6.3.5.3); glutaminase (EC 3.5.1.2). Genes: purQ (GXP69_09690, A0A6B3LUM8)
  N(2)-formyl-N(1)-(5-phospho-beta-D-ribosyl)glycinamide + L-glutamine + ATP + H2O = 2-formamido-N(1)-(5-O-phospho-beta-D-ribosyl)acetamidine + L-glutamate + ADP + phosphate + H(+) [RHEA:17129]
  L-glutamine + H2O = L-glutamate + NH4(+) [RHEA:15889]
Step 2 of 2: phosphoribosylformylglycinamidine cyclo-ligase (EC 6.3.3.1). Genes: GXP69_01185 (A0A6B3LS15)
  2-formamido-N(1)-(5-O-phospho-beta-D-ribosyl)acetamidine + ATP = 5-amino-1-(5-phospho-beta-D-ribosyl)imidazole + ADP + phosphate + H(+) [RHEA:23032]

Sub-pathway: 5-amino-1-(5-phospho-D-ribosyl)imidazole-4-carboxylate from 5-amino-1-(5-phospho-D-ribosyl)imidazole (N5-CAIR route)
Step 1 of 2: 5-(carboxyamino)imidazole ribonucleotide synthase (EC 6.3.4.18). Genes: purK (GXP69_18685, A0A6B3M2C5)
  5-amino-1-(5-phospho-beta-D-ribosyl)imidazole + hydrogencarbonate + ATP = 5-carboxyamino-1-(5-phospho-D-ribosyl)imidazole + ADP + phosphate + 2 H(+) [RHEA:19317]
Step 2 of 2: 5-(carboxyamino)imidazole ribonucleotide mutase (EC 5.4.99.18). Genes: purE (GXP69_18690, A0A6B3LSC4)
  5-carboxyamino-1-(5-phospho-D-ribosyl)imidazole + H(+) = 5-amino-1-(5-phospho-D-ribosyl)imidazole-4-carboxylate [RHEA:13193]

Sub-pathway: 5-amino-1-(5-phospho-D-ribosyl)imidazole-4-carboxamide from 5-amino-1-(5-phospho-D-ribosyl)imidazole-4-carboxylate
Step 1 of 2: phosphoribosylaminoimidazolesuccinocarboxamide synthase (EC 6.3.2.6). Genes: purC (GXP69_06240, A0A6B3LST6)
  5-amino-1-(5-phospho-D-ribosyl)imidazole-4-carboxylate + L-aspartate + ATP = (2S)-2-[5-amino-1-(5-phospho-beta-D-ribosyl)imidazole-4-carboxamido]succinate + ADP + phosphate + 2 H(+) [RHEA:22628]
Step 2 of 2: adenylosuccinate lyase (EC 4.3.2.2). Genes: purB (GXP69_04785, A0A6B3LM19)
  N(6)-(1,2-dicarboxyethyl)-AMP = fumarate + AMP [RHEA:16853]
  (2S)-2-[5-amino-1-(5-phospho-beta-D-ribosyl)imidazole-4-carboxamido]succinate = 5-amino-1-(5-phospho-beta-D-ribosyl)imidazole-4-carboxamide + fumarate [RHEA:23920]
